Organism: Ophiocordyceps australis. Proteins placed by automatic annotation (unreviewed entries).

Other members. Genes: CDD81_6454 (A0A2C5YD19), CDD82_7973 (A0A2C5YQF0)

Pathway: N-glycan degradation (glycan metabolism) in Ophiocordyceps australis.
